# Enzyme classification > EC_1 oxidoreductases > EC_1.8 oxidoreductase acting on sulfur group of donor

Organism: Olea europaea
Source: MapMan bin assignment (PLAZA 5.0)

Genes assigned to this bin (2):
- Oeu006082.1
- Oeu062503.1

Identifier: 50.1.8
Parent bin: Enzyme classification > EC_1 oxidoreductases
